A KEGG organism pathway
Organism: Vibrio astriarenae (Prokaryotes > Bacteria > other Gammaproteobacteria > Vibrio)
The steps and any description are KEGG's general ones. This genome's genes are matched to them by orthology.

Reaction sequence 1
1) Phosphoenolpyruvate + CO2 => Oxaloacetate. Orthophosphate + Oxaloacetate <=> H2O + Phosphoenolpyruvate + CO2 (R00345, EC 4.1.1.31). Catalysed by phosphoenolpyruvate carboxylase: GT360_01305.
2) Oxaloacetate => (S)-Malate. (S)-Malate + NAD+ <=> Oxaloacetate + NADH + H+ (R00342, EC 1.1.1.37). Catalysed by malate dehydrogenase: mdh (GT360_02225).

Reaction sequence 2 (genes listed for only part of it)
1) CO2 + D-Ribulose 1,5-bisphosphate => 3-Phospho-D-glycerate. Reaction R00024. No gene is listed for this step.
2) 3-Phospho-D-glycerate => 3-Phospho-D-glyceroyl phosphate. ATP + 3-Phospho-D-glycerate <=> ADP + 3-Phospho-D-glyceroyl phosphate (R01512, EC 2.7.2.3). Catalysed by phosphoglycerate kinase: pgk (GT360_12555).
3) 3-Phospho-D-glyceroyl phosphate => D-Glyceraldehyde 3-phosphate. D-Glyceraldehyde 3-phosphate + Orthophosphate + NAD+ <=> 3-Phospho-D-glyceroyl phosphate + NADH + H+ (R01061, EC 1.2.1.12). Catalysed by glyceraldehyde 3-phosphate dehydrogenase (phosphorylating): gap (GT360_05225).
4) D-Glyceraldehyde 3-phosphate <=> Glycerone phosphate (R01015, EC 5.3.1.1). Catalysed by triosephosphate isomerase (TIM): tpiA (GT360_13220).
5) D-Glyceraldehyde 3-phosphate + Glycerone phosphate => D-Fructose 1,6-bisphosphate. D-Fructose 1,6-bisphosphate <=> Glycerone phosphate + D-Glyceraldehyde 3-phosphate (R01068, EC 4.1.2.13). Catalysed by fructose-bisphosphate aldolase, class II: fbaA (GT360_12550), GT360_18650.
6) D-Fructose 1,6-bisphosphate => D-Fructose 6-phosphate. D-Fructose 1,6-bisphosphate + H2O <=> D-Fructose 6-phosphate + Orthophosphate (R00762, EC 3.1.3.11). Catalysed by fructose-1,6-bisphosphatase II: glpX (GT360_00505); fructose-1,6-bisphosphatase I: GT360_01890.
7) D-Fructose 6-phosphate + D-Glyceraldehyde 3-phosphate <=> D-Erythrose 4-phosphate + D-Xylulose 5-phosphate (R01067, EC 2.2.1.1). Catalysed by transketolase: tkt (GT360_02190), GT360_10395, GT360_10400, tkt (GT360_16900).
8) D-Erythrose 4-phosphate + Glycerone phosphate => Sedoheptulose 1,7-bisphosphate. Sedoheptulose 1,7-bisphosphate <=> Glycerone phosphate + D-Erythrose 4-phosphate (R01829, EC 4.1.2.13). Catalysed by fructose-bisphosphate aldolase, class II: fbaA, GT360_18650.
9) From the product of step 7: D-Erythrose 4-phosphate + D-Fructose 6-phosphate => Sedoheptulose 7-phosphate + D-Glyceraldehyde 3-phosphate. Sedoheptulose 7-phosphate + D-Glyceraldehyde 3-phosphate <=> D-Erythrose 4-phosphate + D-Fructose 6-phosphate (R08575, EC 2.2.1.2). Catalysed by transaldolase: tal (GT360_16905).
10) From the product of step 8: Sedoheptulose 1,7-bisphosphate => Sedoheptulose 7-phosphate. Reaction R01845. No gene is listed for this step.
11) Sedoheptulose 7-phosphate + D-Glyceraldehyde 3-phosphate <=> D-Ribose 5-phosphate + D-Xylulose 5-phosphate (R01641, EC 2.2.1.1). Catalysed by transketolase: tkt, GT360_10395, GT360_10400.
12) D-Ribose 5-phosphate <=> D-Ribulose 5-phosphate (R01056, EC 5.3.1.6). Catalysed by ribose 5-phosphate isomerase A: rpiA (GT360_02490); ribose 5-phosphate isomerase B: GT360_10385.
13) From the product of step 11: D-Xylulose 5-phosphate => D-Ribulose 5-phosphate. D-Ribulose 5-phosphate <=> D-Xylulose 5-phosphate (R01529, EC 5.1.3.1). Catalysed by ribulose-phosphate 3-epimerase: GT360_13275.
14) D-Ribulose 5-phosphate => D-Ribulose 1,5-bisphosphate. ATP + D-Ribulose 5-phosphate <=> ADP + D-Ribulose 1,5-bisphosphate (R01523, EC 2.7.1.19). Catalysed by phosphoribulokinase: GT360_01550.

Further reactions
  Oxaloacetate => Phosphoenolpyruvate. ATP + Oxaloacetate <=> ADP + Phosphoenolpyruvate + CO2 (R00341, EC 4.1.1.49). Catalysed by phosphoenolpyruvate carboxykinase (ATP): pckA (GT360_13860).
  (S)-Malate <=> Pyruvate + CO2. (S)-Malate + NADP+ <=> Pyruvate + CO2 + NADPH + H+ (R00216, EC 1.1.1.40). Catalysed by malate dehydrogenase (oxaloacetate-decarboxylating)(NADP+): GT360_14200.

This pathway is Carbon fixation in photosynthetic organisms - Vibrio astriarenae.
KEGG pathway vas00710
Class: Metabolism > Energy metabolism

Modules complete in this genome
  CAM (Crassulacean acid metabolism), dark (M00168)
